Glycerolipid metabolism - Aspergillus flavus
KEGG pathway afv00561
Organism: Aspergillus flavus (Eukaryotes > Fungi > Ascomycetes > Eurotiomycetes)
The steps and any description are KEGG's general ones. This genome's genes are matched to them by orthology.
Class: Metabolism > Lipid metabolism

Triacylglycerol biosynthesis (module M00089, complete in this genome)
(1) sn-Glycerol 3-phosphate => 1-Acyl-sn-glycerol 3-phosphate. sn-Glycerol 3-phosphate + Acyl-CoA <=> 1-Acyl-sn-glycerol 3-phosphate + CoA (R00851, EC 2.3.1.15). Catalysed by glycerol-3-phosphate O-acyltransferase / dihydroxyacetone phosphate acyltransferase: AFLA_000587, AFLA_005346.
(2) 1-Acyl-sn-glycerol 3-phosphate => Phosphatidate. Phosphatidate + CoA <=> 1-Acyl-sn-glycerol 3-phosphate + Acyl-CoA (R02241, EC 2.3.1.51). Catalysed by lysophosphatidate acyltransferase: AFLA_008233; lysophospholipid acyltransferase: AFLA_004541; TAG lipase / steryl ester hydrolase / phospholipase A2 / LPA acyltransferase: AFLA_007059; 1-acylglycerol-3-phosphate O-acyltransferase: AFLA_006489.
(3) Phosphatidate => 1,2-Diacyl-sn-glycerol. Phosphatidate + H2O <=> 1,2-Diacyl-sn-glycerol + Orthophosphate (R02239, EC 3.1.3.4). Catalysed by phosphatidate phosphatase LPIN: AFLA_001205; diacylglycerol diphosphate phosphatase / phosphatidate phosphatase: AFLA_006661, AFLA_006981.
(4) 1,2-Diacyl-sn-glycerol => Triacylglycerol. Triacylglycerol + CoA <=> 1,2-Diacyl-sn-glycerol + Acyl-CoA (R02251, EC 2.3.1.20). Catalysed by diacylglycerol O-acyltransferase 1: AFLA_008254.

Acylglycerol degradation (module M00098, complete in this genome)
(1) Triacylglycerol => 1,2-Diacyl-sn-glycerol. Triacylglycerol + H2O <=> 1,2-Diacyl-sn-glycerol + Fatty acid (R02250, EC 3.1.1.3). Catalysed by triacylglycerol lipase: AFLA_009064; TAG lipase / steryl ester hydrolase / phospholipase A2 / LPA acyltransferase: AFLA_007059; TAG lipase / lysophosphatidylethanolamine acyltransferase: AFLA_004434; lipase ATG15: AFLA_007935.
(2) 1,2-Diacyl-sn-glycerol => 1-Acylglycerol. 1,2-Diacyl-sn-glycerol + H2O <=> 1-Acylglycerol + Fatty acid (R02687, EC 3.1.1.3). Catalysed by triacylglycerol lipase: AFLA_009064; TAG lipase / steryl ester hydrolase / phospholipase A2 / LPA acyltransferase: AFLA_007059; TAG lipase / lysophosphatidylethanolamine acyltransferase: AFLA_004434; lipase ATG15: AFLA_007935.
(3) 1-Acylglycerol => Glycerol. 1-Acylglycerol + H2O <=> Glycerol + Fatty acid (R01351, EC 3.1.1.23). Catalysed by acylglycerol lipase: AFLA_010507; acylglycerol lipase: AFLA_004571.

Further reactions
* sn-Glycerol 3-phosphate => Glycerol. sn-Glycerol 3-phosphate + H2O <=> Glycerol + Orthophosphate (R00841, EC 3.1.3.21). Catalysed by glycerol-1-phosphatase: AFLA_006882, AFLA_008850.
* Glycerol => sn-Glycerol 3-phosphate. ATP + Glycerol <=> ADP + sn-Glycerol 3-phosphate (R00847, EC 2.7.1.30). Catalysed by glycerol kinase: AFLA_000606, AFLA_012629.
* Digalactosyl-diacylglycerol => 1,2-Diacyl-3-beta-D-galactosyl-sn-glycerol. Digalactosyl-diacylglycerol + H2O <=> 1,2-Diacyl-3-beta-D-galactosyl-sn-glycerol + D-Galactose (R04470, EC 3.2.1.22). Catalysed by alpha-galactosidase: AFLA_000374, AFLA_003000, AFLA_006516, AFLA_007422, AFLA_014177.
* 1,2-Diacyl-sn-glycerol => Triacylglycerol. Phospholipid + 1,2-Diacyl-sn-glycerol <=> Lysophospholipid + Triacylglycerol (R05333, EC 2.3.1.158). Catalysed by phospholipid:diacylglycerol acyltransferase: AFLA_001177.
* Glycerone => Glycerone phosphate. ATP + Glycerone <=> ADP + Glycerone phosphate (R01011, EC 2.7.1.29). Catalysed by triose/dihydroxyacetone kinase / FAD-AMP lyase (cyclizing): AFLA_009615.
* D-Glyceraldehyde <=> D-Glycerate. D-Glyceraldehyde + NAD+ + H2O <=> D-Glycerate + NADH + H+ (R01752, EC 1.2.1.3). Catalysed by aldehyde dehydrogenase (NAD+): AFLA_004822, AFLA_005543, AFLA_006811, AFLA_007042, AFLA_010943.
* D-Glycerate => 3-Phospho-D-glycerate. ATP + D-Glycerate <=> ADP + 3-Phospho-D-glycerate (R01514, EC 2.7.1.31). Catalysed by D-glycerate 3-kinase: AFLA_007722.
* Glycerol <=> Glycerone. Glycerol + NADP+ <=> Glycerone + NADPH + H+ (R01039, EC 1.1.1.156). Catalysed by glycerol 2-dehydrogenase (NADP+): AFLA_013869.
* Glycerol <=> D-Glyceraldehyde. Glycerol + NADP+ <=> D-Glyceraldehyde + NADPH + H+ (R01041, EC 1.1.1.2). Catalysed by alcohol dehydrogenase (NADP+): AFLA_000932, AFLA_002586, AFLA_004181, AFLA_006805, AFLA_009058, AFLA_014162.

Modules complete in this genome
* Acylglycerol degradation (M00098)
* Triacylglycerol biosynthesis (M00089)
